Target: Bag1
Organism: Mus musculus (translated from human by orthology)
Evidence: text mining, prediction, high-throughput screens or automatic expansion of pathway diagrams; not curated as such by hand
Identifier: F6TCF9

Text-mined or predicted regulation:
- Tp53 (Cellular tumor antigen p53) represses transcription of Bag1 [ExTRI, GEREDB, RegNetwork, TRED, DoRothEA confidence D; PMID 10467399, 15031599]
- Esr1 (Estrogen receptor) regulates transcription of Bag1 [HTRIdb, PAZAR, DoRothEA confidence D; PMID 18414489]
- Nfkb1 (Nuclear factor NF-kappa-B p105 subunit) induces transcription of Bag1 [ExTRI; PMID 9396724]
- Tp73 (Tumor protein p73) induces transcription of Bag1 [ExTRI; PMID 19293798]
- Transcription factors without a cited paper, each regulates transcription of Bag1: E2f1, Ets1, Foxa1, Stat1, Tfap2c [PAZAR, DoRothEA confidence D]; Glyr1 [ReMap, DoRothEA confidence D]; Pgr [RegNetwork, TRED, DoRothEA confidence D]